# Cell cycle organisation > mitosis and meiosis > meiotic recombination > meiotic double strand break processing > regulatory protein for RAD50 nuclear import (PHS1)

Organism: Phyllostachys edulis
Source: MapMan bin assignment (PLAZA 5.0)

Genes assigned to this bin (1):
- PH02Gene47234

Identifier: 13.3.5.3.2
Parent bin: Cell cycle organisation > mitosis and meiosis > meiotic recombination > meiotic double strand break processing
